# Two-component system - Halopseudomonas pelagia
KEGG pathway hpeg02020
Organism: Halopseudomonas pelagia (Prokaryotes > Bacteria > other Gammaproteobacteria > Halopseudomonas)
The steps and any description are KEGG's general ones. This genome's genes are matched to them by orthology.
Class: Environmental Information Processing > Signal transduction

Two-component signal transduction systems enable bacteria to sense, respond, and adapt to changes in their environment or in their intracellular state. Each two-component system consists of a sensor protein-histidine kinase (HK) and a response regulator (RR). In the prototypical two-component pathway, the sensor HK phosphorylates its own conserved His residue in response to a signal(s) in the environment. Subsequently, the phosphoryl group of HK is transferred onto a specific Asp residue on the RR. The activated RR can then effect changes in cellular physiology, often by regulating gene expression. Two-component pathways thus often enable cells to sense and respond to stimuli by inducing changes in transcription.

## Interactions and regulation (reference wiring, genes placed by orthology)
  Key: -> activation, -| inhibition, => induced expression, =| repressed expression, --- binding, -+- dissociation, ..> indirect effect, -/- lost interaction, ... state change.
  Orthophosphate is linked to EAO82_02440 [phoR] (relation type not given)
  EAO82_02440 [phoR] -> phoB (phosphorylation)
  Potassium cation is linked to EAO82_03050 [envZ] (relation type not given)
  EAO82_03050 [envZ] -> ompR (phosphorylation)
  EAO82_10345 [rstB] -> EAO82_10340 [rstA] (phosphorylation)
  csrA => EAO82_06370 [barA]
  EAO82_06370 [barA] -> uvrY (phosphorylation)
  Copper is linked to EAO82_19755 [cusS]/EAO82_19815 [cusS] (relation type not given)
  EAO82_19755 [cusS]/EAO82_19815 [cusS] -> EAO82_19750 [cusR]/EAO82_19820 [cusR] (phosphorylation)
  EAO82_19750 [cusR]/EAO82_19820 [cusR] => EAO82_19805 [cusF]; EAO82_19795 [cusB]; EAO82_19800 [cusA]
  L-Noradrenaline/L-Adrenaline -> EAO82_01780 [qseC]/EAO82_07395 [qseC]
  EAO82_01780 [qseC]/EAO82_07395 [qseC] -> EAO82_01775 [qseB]/EAO82_07390 [qseB] (phosphorylation)
  EAO82_01775 [qseB]/EAO82_07390 [qseB] => EAO82_16790 [fliC]; EAO82_16160 [fliA]; motA/EAO82_16135 [motA]
  EAO82_01335 [tctE] -> EAO82_01340 [tctD] (phosphorylation)
  EAO82_01340 [tctD] => EAO82_01360 [tctA]; EAO82_13650 [tctB]/EAO82_01355 [tctB]; EAO82_01350 [tctC]
  EAO82_06500 [glnD] -> EAO82_19735 [glnB]/EAO82_20525 [glnB]
  EAO82_19735 [glnB]/EAO82_20525 [glnB] -> EAO82_03095 [glnL]
  EAO82_03095 [glnL] -> ntrC (phosphorylation)
  ntrC => glnT group (glnT, EAO82_20805 [glnA], EAO82_20815 [glnA], EAO82_12415 [glnA], EAO82_03105 [glnA], EAO82_04125 [glnA])
  Nitrogen is linked to EAO82_03095 [glnL] (relation type not given)
  Succinate/(S)-Malate/L-Aspartate is linked to EAO82_18780 [dctB] (relation type not given)
  EAO82_18780 [dctB] -> EAO82_18785 [dctD] (phosphorylation)
  EAO82_17760 [pilS] -> the complex of EAO82_17765 [pilR] + EAO82_05655 [rpoN] (phosphorylation)
  the complex of EAO82_17765 [pilR] + EAO82_05655 [rpoN] => EAO82_17920 [pilA]/EAO82_17925 [pilA]
  EAO82_01290 [kinB] -> EAO82_01295 [algB] (phosphorylation)
  L-Noradrenaline/L-Adrenaline is linked to EAO82_01780 [qseC]/EAO82_07395 [qseC] (relation type not given)
  the complex of EAO82_03025 [pilJ] + EAO82_03035 [chpA] + EAO82_03020 [pilI] -> EAO82_03010 [pilG]; EAO82_03015 [pilH] (phosphorylation)
  the complex of EAO82_16145 [cheA] + EAO82_15575 [aer] group (EAO82_15575 [aer], EAO82_15120 [mcp], EAO82_16015 [mcp], EAO82_16285 [mcp], EAO82_16290 [mcp], EAO82_16995 [mcp], EAO82_06780 [mcp], EAO82_09150 [mcp], EAO82_09460 [mcp], EAO82_09615 [mcp], EAO82_09805 [mcp], EAO82_09890 [mcp], EAO82_11170 [mcp], EAO82_12355 [mcp], EAO82_00865 [mcp], EAO82_01710 [mcp], EAO82_01830 [mcp]) + EAO82_16115 [cheW]/EAO82_16120 [cheW] -> cheY; EAO82_16140 [cheB]/EAO82_00835 [cheB]/EAO82_02310 [cheBR]; EAO82_14210 [cheV]/EAO82_08165 [cheV] (phosphorylation)
  EAO82_16140 [cheB]/EAO82_00835 [cheB]/EAO82_02310 [cheBR] -| EAO82_15575 [aer] group (demethylation)
  EAO82_08170 [cheR]/EAO82_00840 [cheR]/EAO82_02310 [cheBR] -> EAO82_15575 [aer] group (methylation)
  EAO82_03035 [chpA] -> EAO82_03040 [chpB] (phosphorylation)
  EAO82_03040 [chpB] -| EAO82_03025 [pilJ] (demethylation)
  EAO82_03030 [pilK] -> EAO82_03025 [pilJ] (methylation)
  EAO82_20780 [algZ] -> EAO82_20775 [algR] (phosphorylation)
  EAO82_16760 [flrA] => EAO82_16755 [flrB]
  EAO82_16755 [flrB] -> EAO82_16750 [flrC] (phosphorylation)
  EAO82_05655 [rpoN] => EAO82_16755 [flrB]
  EAO82_18840 [regB] -> EAO82_18835 [regA] (phosphorylation)
  EAO82_18835 [regA] => EAO82_09325 [CYC]/EAO82_02425 [CYC]; EAO82_03325 [nifA]; petA; EAO82_18275 [CYTB]; EAO82_18270 [CYC1]; ccoN; ccoO; EAO82_09590 [ccoQ]; ccoP; EAO82_20205 [cydA]; cydB
  EAO82_10455 [sagS] -> EAO82_16705 [hptB] (phosphorylation)
  EAO82_16705 [hptB] -> EAO82_16710 [hsbR] (phosphorylation)
  EAO82_16710 [hsbR] -| EAO82_16715 [hsbA] (phosphorylation)
  EAO82_16715 [hsbA] -| flgM
  flgM -| EAO82_16160 [fliA]
  EAO82_11365 [two-component system, sensor histidine kinase] -> EAO82_16705 [hptB] (phosphorylation)
  EAO82_09530 [two-component system, sensor histidine kinase]/EAO82_12660 [two-component system, sensor histidine kinase] -> EAO82_16705 [hptB] (phosphorylation)

## Genes
  EAO82_02440: phosphate regulon sensor histidine kinase PhoR [K07636; EC 2.7.13.3]
  phoB (EAO82_02445): phosphate regulon transcriptional regulatory protein PhoB [K07657]
  EAO82_07225: alkaline phosphatase [K01113; EC 3.1.3.1]
  EAO82_07055: phosphate ABC transporter substrate-binding protein [K02040]
  EAO82_01205: phosphate ABC transporter substrate-binding protein [K02040]
  EAO82_03050: HAMP domain-containing protein [K07638; EC 2.7.13.3]
  ompR (EAO82_03055): two-component system response regulator OmpR [K07659]
  EAO82_10345: HAMP domain-containing protein [K07639; EC 2.7.13.3]
  EAO82_10340: DNA-binding response regulator [K07661]
  EAO82_06325: DegQ family serine endoprotease [K04771; EC 3.4.21.107]
  EAO82_06945: serine protease [K04771; EC 3.4.21.107]
  EAO82_19755: HAMP domain-containing protein [K07644; EC 2.7.13.3]
  EAO82_19815: HAMP domain-containing protein [K07644; EC 2.7.13.3]
  EAO82_19750: response regulator [K07665]
  EAO82_19820: response regulator [K07665]
  EAO82_19805: hypothetical protein [K07810]
  EAO82_19795: efflux RND transporter periplasmic adaptor subunit [K07798]
  EAO82_19800: efflux RND transporter permease subunit [K07787]
  EAO82_01780: HAMP domain-containing protein [K07645; EC 2.7.13.3]
  EAO82_07395: two-component sensor histidine kinase [K07645; EC 2.7.13.3]
  EAO82_01775: response regulator [K07666]
  EAO82_07390: response regulator [K07666]
  EAO82_16790: flagellin [K02406]
  EAO82_16160: RNA polymerase sigma factor FliA [K02405]
  EAO82_16135: flagellar motor protein [K02556]
  motA (EAO82_17500): flagellar motor stator protein MotA [K02556]
  EAO82_10700: response regulator [K07667]
  EAO82_01335: sensor histidine kinase [K07649; EC 2.7.13.3]
  EAO82_01340: response regulator [K07774]
  EAO82_01360: tripartite tricarboxylate transporter permease [K07793]
  EAO82_13650: tripartite tricarboxylate transporter TctB family protein [K07794]
  EAO82_01355: tripartite tricarboxylate transporter TctB family protein [K07794]
  EAO82_01350: tripartite tricarboxylate transporter substrate binding protein [K07795]
  EAO82_01075: heme A synthase [K02259; EC 1.17.99.9]
  dnaA (EAO82_02055): chromosomal replication initiator protein DnaA [K02313]
  EAO82_03670: CoA ester lyase [K01644; EC 4.1.3.34]
  EAO82_20780: sensor histidine kinase [K08082; EC 2.7.13.3]
  EAO82_20775: DNA-binding response regulator [K08083]
  EAO82_12690: sensor histidine kinase [K07675; EC 2.7.13.3]
  EAO82_06370: response regulator [K07678; EC 2.7.13.3]
  uvrY (EAO82_12765): two-component system response regulator UvrY [K07689]
  csrA (EAO82_08050): carbon storage regulator [K03563]
  EAO82_06500: [protein-PII] uridylyltransferase [K00990; EC 2.7.7.59]
  EAO82_19735: P-II family nitrogen regulator [K04751]
  EAO82_20525: P-II family nitrogen regulator [K04751]
  EAO82_03095: nitrogen regulation protein NR(II) [K07708; EC 2.7.13.3]
  ntrC (EAO82_03090): nitrogen regulation protein NR(I) [K07712]
  EAO82_20805: glutamine synthetase [K01915; EC 6.3.1.2]
  EAO82_20815: glutamine synthetase [K01915; EC 6.3.1.2]
  EAO82_12415: glutamine synthetase [K01915; EC 6.3.1.2]
  EAO82_03105: glutamate--ammonia ligase [K01915; EC 6.3.1.2]
  glnT (EAO82_04090): type III glutamate--ammonia ligase [K01915; EC 6.3.1.2]
  EAO82_04125: glutamine synthetase [K01915; EC 6.3.1.2]
  EAO82_03325: GAF domain-containing protein [K02584]
  EAO82_04860: sigma-54-dependent Fis family transcriptional regulator [K07713]
  EAO82_16880: short-chain fatty acid transporter [K02106]
  EAO82_16000: acetyl-CoA C-acyltransferase [K00626; EC 2.3.1.9]
  EAO82_18655: acetyl-CoA C-acyltransferase [K00626; EC 2.3.1.9]
  EAO82_08335: acetyl-CoA C-acetyltransferase [K00626; EC 2.3.1.9]
  EAO82_08930: acetyl-CoA C-acetyltransferase [K00626; EC 2.3.1.9]
  EAO82_04800: acetyl-CoA C-acetyltransferase [K00626; EC 2.3.1.9]
  EAO82_04830: acetyl-CoA C-acetyltransferase [K00626; EC 2.3.1.9]
  EAO82_18780: sensor histidine kinase [K10125; EC 2.7.13.3]
  EAO82_18785: sigma-54-dependent Fis family transcriptional regulator [K10126]
  EAO82_17760: PAS domain-containing protein [K02668; EC 2.7.13.3]
  EAO82_17765: sigma-54-dependent Fis family transcriptional regulator [K02667]
  EAO82_05655: RNA polymerase factor sigma-54 [K03092]
  EAO82_17920: pilin [K02650]
  EAO82_17925: pilin [K02650]
  EAO82_01290: HAMP domain-containing protein [K11383; EC 2.7.13.3]
  EAO82_01295: sigma-54-dependent Fis family transcriptional regulator [K11384]
  EAO82_08170: protein-glutamate O-methyltransferase CheR [K00575; EC 2.1.1.80]
  EAO82_00840: protein-glutamate O-methyltransferase CheR [K00575; EC 2.1.1.80]
  EAO82_02310: PAS domain S-box protein [K13924; EC 2.1.1.80, 3.1.1.61]
  EAO82_15120: methyl-accepting chemotaxis protein [K03406]
  EAO82_16015: methyl-accepting chemotaxis protein [K03406]
  EAO82_16285: methyl-accepting chemotaxis protein [K03406]
  EAO82_16290: methyl-accepting chemotaxis protein [K03406]
  EAO82_16995: methyl-accepting chemotaxis protein [K03406]
  EAO82_06780: methyl-accepting chemotaxis protein [K03406]
  EAO82_09150: methyl-accepting chemotaxis protein [K03406]
  EAO82_09460: methyl-accepting chemotaxis protein [K03406]
  EAO82_09615: methyl-accepting chemotaxis protein [K03406]
  EAO82_09805: methyl-accepting chemotaxis protein [K03406]
  EAO82_09890: methyl-accepting chemotaxis protein [K03406]
  EAO82_11170: methyl-accepting chemotaxis protein [K03406]
  EAO82_12355: methyl-accepting chemotaxis protein [K03406]
  EAO82_00865: methyl-accepting chemotaxis protein [K03406]
  EAO82_01710: methyl-accepting chemotaxis protein [K03406]
  EAO82_01830: PAS domain S-box protein [K03406]
  EAO82_15575: PAS domain S-box protein [K03776]
  EAO82_16115: chemotaxis protein CheW [K03408]
  EAO82_16120: chemotaxis protein CheW [K03408]
  EAO82_16145: chemotaxis protein CheA [K03407; EC 2.7.13.3]
  cheY (EAO82_16155): chemotaxis protein CheY [K03413]
  EAO82_16140: chemotaxis response regulator protein-glutamate methylesterase [K03412; EC 3.1.1.61, 3.5.1.44]
  EAO82_00835: chemotaxis protein CheB [K03412; EC 3.1.1.61, 3.5.1.44]
  EAO82_14210: chemotaxis protein CheV [K03415]
  EAO82_08165: chemotaxis signal transduction protein CheV [K03415]
  EAO82_03030: protein-glutamate O-methyltransferase CheR [K02661]
  EAO82_03025: chemotaxis protein [K02660]
  EAO82_03020: chemotaxis protein CheW [K02659]
  EAO82_03035: hybrid sensor histidine kinase/response regulator [K06596]
  EAO82_03010: response regulator [K02657]
  EAO82_03015: response regulator [K02658]
  EAO82_03040: chemotaxis protein CheB [K06597]
  EAO82_03045: chemotaxis protein CheW [K06598]
  EAO82_09625: TRAP transporter small permease [K11689]
  EAO82_03700: TRAP transporter large permease [K11690]
  EAO82_09620: TRAP transporter large permease [K11690]
  EAO82_16760: sigma-54-dependent Fis family transcriptional regulator [K10941]
  EAO82_16755: PAS domain-containing protein [K10942; EC 2.7.13.3]
  EAO82_16750: sigma-54-dependent Fis family transcriptional regulator [K10943]
  EAO82_03945: cAMP-activated global transcriptional regulator CRP [K10914]
  EAO82_05520: Crp/Fnr family transcriptional regulator [K10914]
  EAO82_18840: sensor histidine kinase [K15011; EC 2.7.13.3]
  EAO82_18835: DNA-binding response regulator [K15012]
  petA (EAO82_18280): ubiquinol-cytochrome c reductase iron-sulfur subunit [K00411; EC 7.1.1.8]
  EAO82_18275: cytochrome bc complex cytochrome b subunit [K00412]
  EAO82_18270: cytochrome c1 [K00413]
  EAO82_09325: calcium channel protein [K08738]
  EAO82_02425: cytochrome C biogenesis protein CcsA [K08738]
  ccoN (EAO82_09600): cytochrome-c oxidase, cbb3-type subunit I [K00404; EC 7.1.1.9]
  ccoO (EAO82_09595): cytochrome-c oxidase, cbb3-type subunit II [K00405]
  EAO82_09590: cbb3-type cytochrome c oxidase subunit 3 [K00407]
  ccoP (EAO82_09585): cytochrome-c oxidase, cbb3-type subunit III [K00406]
  EAO82_20205: cytochrome ubiquinol oxidase subunit I [K00425; EC 7.1.1.7]
  cydB (EAO82_20200): cytochrome d ubiquinol oxidase subunit II [K00426; EC 7.1.1.7]
  EAO82_17590: channel protein TolC [K12340]
  EAO82_15765: capsular biosynthesis protein [K01991]
  EAO82_13995: low molecular weight phosphotyrosine protein phosphatase [K25307; EC 3.1.3.48]
  EAO82_15750: low molecular weight phosphotyrosine protein phosphatase [K25307; EC 3.1.3.48]
  EAO82_15755: polysaccharide biosynthesis tyrosine autokinase [K16692; EC 2.7.10.3]
  EAO82_15825: UDP-N-acetylglucosamine 2-epimerase (non-hydrolyzing) [K01791; EC 5.1.3.14]
  EAO82_04190: glycoside hydrolase family 5 protein [K01179; EC 3.2.1.4]
  EAO82_12115: sigma-70 family RNA polymerase sigma factor [K23514]
  EAO82_10455: response regulator [K20973; EC 2.7.13.3]
  EAO82_11365: response regulator [K20974; EC 2.7.13.3]
  EAO82_09530: hybrid sensor histidine kinase/response regulator [K20975; EC 2.7.13.3]
  EAO82_12660: PAS domain S-box protein [K20975; EC 2.7.13.3]
  EAO82_16705: Hpt domain-containing protein [K20976]
  EAO82_16710: response regulator [K20977]
  EAO82_16715: anti-sigma factor antagonist [K20978]
  flgM (EAO82_08155): flagellar biosynthesis anti-sigma factor FlgM [K02398]

## Compounds on the reference map, across all species
Oxygen; Orthophosphate; L-Glutamate; D-Glucose; Manganese; Oxaloacetate; Zinc cation; Succinate; L-Aspartate; L-Glutamine; Copper; Nitrite; D-Glucose 6-phosphate; Fumarate; (S)-Malate; Citrate; Acetoacetate; CO; Potassium cation; Nitrate; Hydrogen; Nickel; Magnesium cation; Ubiquinone; Nitric oxide; L-Noradrenaline; Nitrogen; L-Adrenaline; Menaquinone; L-Fucose; Trimethylamine N-oxide; Bacitracin; Tetrathionate; (3R)-3-Hydroxydodecanoyl-[acyl-carrier protein]; 2-Demethylmenaquinone; Fe-enterobactin; Vancomycin; Lead; Polymyxin B; N-(3-(S)-Hydroxybutyryl)homoserine lactone; 3-Hydroxy-palmitic acid methyl ester; Ramoplanin A2; Colistin sulfate; Fe3+; AI-2; 3',5'-Cyclic diGMP; CAI-1; 12-Methyltetradecanoic acid; cis-11-Methyl-2-dodecenoic acid; AIP-1; CSP; AIP-2; AIP-3; AIP-4; AgrD1 peptide

## Related pathways
  Oxidative phosphorylation; Peptidoglycan biosynthesis; Nitrogen metabolism; Bacterial chemotaxis; Flagellar assembly; Bacterial secretion system
